EMBL GEMs Thioclava nitratireducens 25B10 4: Fatty Acid Degradation
Organism: Thioclava nitratireducens 25B10 4
3 reactions and 3 genes.
The model file names no subsystems; reactions are grouped by the subsystem or pathway that their identifiers have in BiGG, VMH, KEGG or MetaCyc, so a group may be only a fragment of its pathway.

reaction | equation | compartment | EC | gene rule | PMID
ACOAD1: Acyl-CoA dehydrogenase (butanoyl-CoA) | Crotonoyl-CoA + H+ + NADH → Butanoyl-CoA + NAD+ | cytosol | 1.3.99.2 | WP_075774601.1 | -
ACOAD2: Acyl-CoA dehydrogenase (hexanoyl-CoA) | H+ + Trans-Hex-2-enoyl-CoA + NADH → Hexanoyl-CoA (n-C6:0CoA) + NAD+ | cytosol | 1.3.1.44 | WP_075774601.1 | -
FACOAL140: Fatty acid  CoA ligase  tetradecanoate | ATP + CoA + Tetradecanoate (n-C14:0) → AMP + Diphosphate + Tetradecanoyl-CoA (n-C14:0CoA) | cytosol | - | WP_075774021.1 or WP_075774664.1 | -